A KEGG organism pathway
Organism: Bacillaceae bacterium IKA-2 (Prokaryotes > Bacteria > Bacilli > unclassified Bacillaceae)
The steps and any description are KEGG's general ones. This genome's genes are matched to them by orthology.
Only part of this genome's gene assignments is listed here.

Reaction sequence 1:
1. GTP => Formamidopyrimidine nucleoside triphosphate. GTP + H2O <=> Formamidopyrimidine nucleoside triphosphate (R00428, EC 3.5.4.16). Catalysed by GTP cyclohydrolase IA: folE (RJD24_06220).
2. Formamidopyrimidine nucleoside triphosphate => 2,5-Diaminopyrimidine nucleoside triphosphate. Formamidopyrimidine nucleoside triphosphate + H2O <=> 2,5-Diaminopyrimidine nucleoside triphosphate + Formate (R05046, EC 3.5.4.16). Catalysed by GTP cyclohydrolase IA: folE.
3. 2,5-Diaminopyrimidine nucleoside triphosphate <=> 2,5-Diamino-6-(5'-triphosphoryl-3',4'-trihydroxy-2'-oxopentyl)-amino-4-oxopyrimidine (R05048, EC 3.5.4.16). Catalysed by GTP cyclohydrolase IA: folE.
4. 2,5-Diamino-6-(5'-triphosphoryl-3',4'-trihydroxy-2'-oxopentyl)-amino-4-oxopyrimidine => 7,8-Dihydroneopterin 3'-triphosphate. 7,8-Dihydroneopterin 3'-triphosphate + H2O <=> 2,5-Diamino-6-(5'-triphosphoryl-3',4'-trihydroxy-2'-oxopentyl)-amino-4-oxopyrimidine (R04639, EC 3.5.4.16). Catalysed by GTP cyclohydrolase IA: folE.
5. 7,8-Dihydroneopterin 3'-triphosphate => 6-Carboxy-5,6,7,8-tetrahydropterin. 7,8-Dihydroneopterin 3'-triphosphate + H2O <=> 6-Carboxy-5,6,7,8-tetrahydropterin + Acetaldehyde + Triphosphate (R09959, EC 4.1.2.50). Catalysed by 6-pyruvoyltetrahydropterin/6-carboxytetrahydropterin synthase: queD (RJD24_01515).
6. 6-Carboxy-5,6,7,8-tetrahydropterin => 7-Carboxy-7-carbaguanine. 6-Carboxy-5,6,7,8-tetrahydropterin <=> 7-Carboxy-7-carbaguanine + Ammonia (R10002, EC 4.3.99.3). Catalysed by 7-carboxy-7-deazaguanine synthase: queE (RJD24_01520).
7. 7-Carboxy-7-carbaguanine => 7-Cyano-7-carbaguanine. 2 ATP + Ammonia + 7-Carboxy-7-carbaguanine <=> 2 AMP + 2 Diphosphate + 7-Cyano-7-carbaguanine (R09978, EC 6.3.4.20). Catalysed by 7-cyano-7-deazaguanine synthase: queC (RJD24_01510).
8. 7-Cyano-7-carbaguanine => 7-Aminomethyl-7-carbaguanine. 7-Aminomethyl-7-carbaguanine + 2 NADP+ <=> 7-Cyano-7-carbaguanine + 2 NADPH + 2 H+ (R07605, EC 1.7.1.13). Catalysed by 7-cyano-7-deazaguanine reductase: queF (RJD24_01525).

Further reactions:
  7,8-Dihydroneopterin => 6-(Hydroxymethyl)-7,8-dihydropterin. 7,8-Dihydroneopterin <=> Glycolaldehyde + 6-(Hydroxymethyl)-7,8-dihydropterin (R03504, EC 4.1.2.25). Catalysed by 7,8-dihydroneopterin aldolase/epimerase/oxygenase: folB (RJD24_00905).
  6-(Hydroxymethyl)-7,8-dihydropterin => 6-Hydroxymethyl-7,8-dihydropterin diphosphate. ATP + 6-(Hydroxymethyl)-7,8-dihydropterin <=> AMP + 6-Hydroxymethyl-7,8-dihydropterin diphosphate (R03503, EC 2.7.6.3). Catalysed by 2-amino-4-hydroxy-6-hydroxymethyldihydropteridine diphosphokinase: folK (RJD24_00900).
  6-(Hydroxymethyl)-7,8-dihydropterin => Dihydropteroate. 6-(Hydroxymethyl)-7,8-dihydropterin + 4-Aminobenzoate <=> Dihydropteroate + H2O (R03066, EC 2.5.1.15). Catalysed by dihydropteroate synthase: folP (RJD24_00910).
  6-Hydroxymethyl-7,8-dihydropterin diphosphate => Dihydropteroate. 6-Hydroxymethyl-7,8-dihydropterin diphosphate + 4-Aminobenzoate <=> Diphosphate + Dihydropteroate (R03067, EC 2.5.1.15). Catalysed by dihydropteroate synthase: folP.
  7,8-Dihydroneopterin 3'-triphosphate => 6-Pyruvoyltetrahydropterin. 7,8-Dihydroneopterin 3'-triphosphate <=> 6-Pyruvoyltetrahydropterin + Triphosphate (R04286, EC 4.2.3.12). Catalysed by 6-pyruvoyltetrahydropterin/6-carboxytetrahydropterin synthase: queD.
  GTP => (8S)-3',8-Cyclo-7,8-dihydroguanosine 5'-triphosphate. GTP + S-Adenosyl-L-methionine + Reduced acceptor <=> (8S)-3',8-Cyclo-7,8-dihydroguanosine 5'-triphosphate + 5'-Deoxyadenosine + L-Methionine + Acceptor (R09394, EC 4.1.99.22). Catalysed by GTP 3',8-cyclase: moaA (RJD24_11615).
  (8S)-3',8-Cyclo-7,8-dihydroguanosine 5'-triphosphate => Precursor Z. (8S)-3',8-Cyclo-7,8-dihydroguanosine 5'-triphosphate + H2O <=> Precursor Z + Diphosphate (R11372, EC 4.6.1.17). Catalysed by cyclic pyranopterin monophosphate synthase: moaC (RJD24_21415).
  7,8-Dihydroneopterin => 7,8-Dihydroxanthopterin. 7,8-Dihydroneopterin + Oxygen <=> 7,8-Dihydroxanthopterin + Formate + Glycolaldehyde (R11037, EC 1.13.11.81). Catalysed by 7,8-dihydroneopterin aldolase/epimerase/oxygenase: folB.
  7,8-Dihydroneopterin <=> 7,8-Dihydromonapterin (R11073, EC 5.1.99.8). Catalysed by 7,8-dihydroneopterin aldolase/epimerase/oxygenase: folB.
  4-Amino-4-deoxychorismate => 4-Aminobenzoate. 4-Amino-4-deoxychorismate <=> 4-Aminobenzoate + Pyruvate (R05553, EC 4.1.3.38). Catalysed by 4-amino-4-deoxychorismate lyase: pabC (RJD24_00915).
  Chorismate => 4-Amino-4-deoxychorismate. Chorismate + 2 L-Glutamine + H2O <=> 4-Amino-4-deoxychorismate + 2 L-Glutamate + Ammonia (R12939, EC 2.6.1.123). Catalysed by 4-amino-4-deoxychorismate synthase (2-amino-4-deoxychorismate-forming) component II: pabA (RJD24_00920); 4-amino-4-deoxychorismate synthase (2-amino-4-deoxychorismate-forming) component I: pabB (RJD24_00925).

The pathway described above: Folate biosynthesis - Bacillaceae bacterium IKA-2
KEGG pathway bbam00790
Class: Metabolism > Metabolism of cofactors and vitamins

Modules complete in this genome:
  PreQ1 biosynthesis, GTP => 7-Aminomethyl-7-deazaguanine (M00988)
